Pathway: Histidine metabolism - Planctomyces sp. SH-PL62
KEGG pathway plh00340
Organism: Planctomyces sp. SH-PL62 (Prokaryotes > Bacteria > Planctomycetota > Planctomyces)
Genes are placed on KEGG's reference pathway by orthology. The organism may not use every step.
Class: Metabolism > Amino acid metabolism

[Histidine biosynthesis, PRPP => histidine (module M00026, partly present)]
1) 5-Phospho-alpha-D-ribose 1-diphosphate <=> 1-(5-Phospho-D-ribosyl)-ATP. 1-(5-Phospho-D-ribosyl)-ATP + Diphosphate <=> ATP + 5-Phospho-alpha-D-ribose 1-diphosphate (R01071, EC 2.4.2.17). Catalysed by ATP phosphoribosyltransferase: hisG (VT85_04005).
2) 1-(5-Phospho-D-ribosyl)-ATP => Phosphoribosyl-AMP. 1-(5-Phospho-D-ribosyl)-ATP + H2O <=> Phosphoribosyl-AMP + Diphosphate (R04035, EC 3.6.1.31). Catalysed by phosphoribosyl-ATP pyrophosphohydrolase: hisE (VT85_19645).
3) Phosphoribosyl-AMP => 5-(5-Phospho-D-ribosylaminoformimino)-1-(5-phosphoribosyl)-imidazole-4-carboxamide. Phosphoribosyl-AMP + H2O <=> 5-(5-Phospho-D-ribosylaminoformimino)-1-(5-phosphoribosyl)-imidazole-4-carboxamide (R04037, EC 3.5.4.19). Catalysed by phosphoribosyl-AMP cyclohydrolase: VT85_12520.
4) 5-(5-Phospho-D-ribosylaminoformimino)-1-(5-phosphoribosyl)-imidazole-4-carboxamide <=> N-(5'-Phospho-D-1'-ribulosylformimino)-5-amino-1-(5''-phospho-D-ribosyl)-4-imidazolecarboxamide (R04640, EC 5.3.1.16). Catalysed by phosphoribosylformimino-5-aminoimidazole carboxamide ribotide isomerase: hisA_1 (VT85_05485), hisA_2 (VT85_17100).
5) N-(5'-Phospho-D-1'-ribulosylformimino)-5-amino-1-(5''-phospho-D-ribosyl)-4-imidazolecarboxamide => D-erythro-1-(Imidazol-4-yl)glycerol 3-phosphate. N-(5'-Phospho-D-1'-ribulosylformimino)-5-amino-1-(5''-phospho-D-ribosyl)-4-imidazolecarboxamide + L-Glutamine <=> D-erythro-1-(Imidazol-4-yl)glycerol 3-phosphate + 1-(5'-Phosphoribosyl)-5-amino-4-imidazolecarboxamide + L-Glutamate (R04558, EC 4.3.2.10). Catalysed by imidazole glycerol-phosphate synthase subunit HisF: hisF (VT85_08520); imidazole glycerol-phosphate synthase subunit HisH: hisH1 (VT85_17110).
6) D-erythro-1-(Imidazol-4-yl)glycerol 3-phosphate => 3-(Imidazol-4-yl)-2-oxopropyl phosphate. D-erythro-1-(Imidazol-4-yl)glycerol 3-phosphate <=> 3-(Imidazol-4-yl)-2-oxopropyl phosphate + H2O (R03457, EC 4.2.1.19). Catalysed by imidazoleglycerol-phosphate dehydratase: hisB (VT85_05680).
7) 3-(Imidazol-4-yl)-2-oxopropyl phosphate <=> L-Histidinol phosphate. L-Histidinol phosphate + 2-Oxoglutarate <=> 3-(Imidazol-4-yl)-2-oxopropyl phosphate + L-Glutamate (R03243, EC 2.6.1.9). Catalysed by histidinol-phosphate aminotransferase: hisC (VT85_05675).
8) L-Histidinol phosphate => L-Histidinol. Reaction R03013. No gene is listed for this step.
9) L-Histidinol => L-Histidinal. L-Histidinol + NAD+ <=> L-Histidinal + NADH + H+ (R03012, EC 1.1.1.23). Catalysed by histidinol dehydrogenase: hisD (VT85_05665).
10) L-Histidinal => L-Histidine. L-Histidinal + H2O + NAD+ <=> L-Histidine + NADH + H+ (R01163, EC 1.1.1.23). Catalysed by histidinol dehydrogenase: hisD.

[Further reactions]
  L-Histidine => Hercynine. L-Histidine + 3 S-Adenosyl-L-methionine + H+ <=> Hercynine + 3 S-Adenosyl-L-homocysteine (R01169, EC 2.1.1.44). Catalysed by L-histidine Nalpha-methyltransferase: egtD (VT85_00255).
  Imidazole-4-acetaldehyde => Imidazole-4-acetate. Imidazole-4-acetaldehyde + NAD+ + H2O <=> Imidazole-4-acetate + NADH + H+ (R04065, EC 1.2.1.3). Catalysed by aldehyde dehydrogenase (NAD+): gbsA (VT85_12500).

[Compounds on the reference map, across all species]
L-Glutamate; 2-Oxoglutarate; L-Aspartate; 5-Phospho-alpha-D-ribose 1-diphosphate; L-Histidine; Carnosine; Histamine; N-Formimino-L-glutamate; Urocanate; L-Histidinol; N-Formyl-L-aspartate; N-Formyl-L-glutamate; L-Histidinol phosphate; N(pi)-Methyl-L-histidine; beta-Alanyl-N(pi)-methyl-L-histidine; 3-(Imidazol-4-yl)-2-oxopropyl phosphate; L-Histidinal; 1-(5-Phospho-D-ribosyl)-ATP; Phosphoribosyl-AMP; Imidazole-4-acetate; Imidazol-5-yl-pyruvate; N-Formimino-L-aspartate; 4-Imidazolone-5-propanoate; 1-(5-Phosphoribosyl)imidazole-4-acetate; D-erythro-1-(Imidazol-4-yl)glycerol 3-phosphate; 1-(5'-Phosphoribosyl)-5-amino-4-imidazolecarboxamide; 5-(5-Phospho-D-ribosylaminoformimino)-1-(5-phosphoribosyl)-imidazole-4-carboxamide; N-(5'-Phospho-D-1'-ribulosylformimino)-5-amino-1-(5''-phospho-D-ribosyl)-4-imidazolecarboxamide; N-Methylhistamine; Imidazole-4-acetaldehyde; (1-Ribosylimidazole)-4-acetate; 4-Imidazolone-5-acetate; 4-(beta-Acetylaminoethyl)imidazole; Hydantoin-5-propionate; Imidazole lactate; Ergothioneine; Thiourocanic acid; 4-Oxoglutaramate; Hercynine; Methylimidazole acetaldehyde; Methylimidazoleacetic acid; N-Carbamyl-L-glutamate; Isoglutamine; Formylisoglutamine; Dihydrourocanate; S-(Hercyn-2-yl)-L-cysteine S-oxide; gamma-L-Glutamyl-S-(hercyn-2-yl)-L-cysteine S-oxide

[Related pathways]
  Pentose phosphate pathway; Purine metabolism; Alanine, aspartate and glutamate metabolism
